A KEGG organism pathway
Organism: Candidatus Chlamydia sanziniae (Prokaryotes > Bacteria > Chlamydiota > Chlamydia)
Derived from the reference map by orthology, which does not show that the pathway is active here.

## Genes
- Cs308_0467: preprotein translocase subunit SecA [K03070; EC 7.4.2.8]
- Cs308_0688: preprotein translocase subunit SecE [K03073]
- Cs308_0036: preprotein translocase subunit SecG [K03075]
- Cs308_0259: preprotein translocase subunit SecY [K03076]
- Cs308_0725: signal peptidase I [K03100; EC 3.4.21.89]
- Cs308_0159: signal peptidase II [K03101; EC 3.4.23.36]
- Cs308_0730: signal recognition particle subunit SRP54 [K03106; EC 3.6.5.4]
- Cs308_0595: fused signal recognition particle receptor [K03110]
- Cs308_0511: preprotein translocase subunit YajC [K03210]
- Cs308_0883: YidC/Oxa1 family membrane protein insertase [K03217]
- Cs308_0190: SecD/SecF fusion protein [K12257]

Name of this pathway: Protein export - Candidatus Chlamydia sanziniae
KEGG pathway csaz03060
Class: Genetic Information Processing > Folding, sorting and degradation

The protein export is the active transport of proteins from the cytoplasm to the exterior of the cell, or to the periplasmic compartment in Gram-negative bacteria. The sec dependent pathway is the general protein export system that transports newly synthesized proteins into or across the cell membrane. The translocation channel is formed from a conserved trimeric membrane protein complex, called the Sec61/SecY complex. The twin-arginine translocation (Tat) pathway is another protein transport system that transports folded proteins in bacteria, archaea, and chloroplasts. Many Tat systems comprise three functionally different membrane proteins, TatA, TatB, and TatC, but TatA and TatE seem to have overlapping functions, with TatA having by far the more important role.
